Predicted complex ALDH16A1-DERA
Organism: Homo sapiens
Complex Portal accession: CPX-14734

Components:
ALDH16A1 (Aldehyde dehydrogenase family 16 member A1, UniProt Q8IZ83)
DERA (Deoxyribose-phosphate aldolase, UniProt Q9Y315)

hu.MAP: huMAP3_01605.1
Evidence: machine learning method evidence used in automatic assertion (ECO:0008004)